DTTP biosynthesis in Amblyomma aureolatum

Class: Pyrimidine metabolism. Proteins placed by automatic annotation (unreviewed entries).

Member: thymidylate synthase (EC 2.1.1.45). Genes: A0A1E1XA01
  dUMP + (6R)-5,10-methylene-5,6,7,8-tetrahydrofolate = 7,8-dihydrofolate + dTMP [RHEA:12104]
